Organism: Drosophila melanogaster

Ligands in cell-cell communication lists:
- BthD (Selenoprotein BthD): listed by FlyPhoneDB2; other; low rank; prediction
- Vm32E (Vitelline membrane protein Vm32E): listed by FlyPhoneDB2; other; low rank; prediction

Receptor: Spase22-23
Protein name: Signal peptidase complex subunit 3